Carbohydrate-active enzymes of one genome, by CAZy family (locus or protein name [GenBank protein]).
Glycoside Hydrolases (GH) in 15 proteins; GlycosylTransferases (GT) in 28 proteins; Carbohydrate Esterases (CE) in 2 proteins; Carbohydrate-Binding Modules (CBM) in 4 proteins

GH3 (1): DUD43_12150 [QFY78388.1]
GH23 (2): DUD43_02145 [QFY76577.1]; DUD43_03605 [QFY76840.1]
GH23+CBM50+CBM50 (1): DUD43_15605 [QFY79015.1]
GH24 (4): DUD43_09140 [QFY77835.1]; DUD43_06670 [QFY77383.1]; DUD43_07415 [QFY77528.1]; DUD43_07530 [QFY77548.1]
GH31 (1): DUD43_04000 [QFY79715.1]
GH73 (1): DUD43_06145 (FlgJ) [QFY77288.1]
GH88 (1): DUD43_08575 (fragment) [QFY77731.1]
GH102 (1): DUD43_01440 [QFY76444.1]
GH103 (1): DUD43_12270 (MltB) [QFY78408.1]
GHnc (2): DUD43_16695 [QFY79216.1]; DUD43_10400 (MltG) [QFY78068.1]
GT2 (5): DUD43_17385 [QFY79342.1]; DUD43_16905 [QFY79254.1]; DUD43_03775 [QFY76870.1]; DUD43_05745 [QFY77223.1]; DUD43_03240 [QFY76780.1]
GT4 (8): DUD43_18050 [QFY79463.1]; DUD43_17410 [QFY79347.1]; DUD43_05735 [QFY77221.1]; DUD43_02875 [QFY79699.1]; DUD43_02880 [QFY76713.1]; DUD43_05760 [QFY77226.1]; DUD43_17395 [QFY79344.1]; DUD43_05755 [QFY77225.1]
GT4+GT4 (1): DUD43_02885 [QFY76714.1]
GT9 (2): DUD43_05775 (fragment) [QFY77228.1]; DUD43_01245 (WaaC) [QFY76415.1]
GT19 (1): DUD43_10475 [QFY78082.1]
GT28 (1): DUD43_03915 (MurG) [QFY76897.1]
GT30 (1): DUD43_01250 [QFY76416.1]
GT41 (1): DUD43_06300 [QFY77314.1]
GT51 (3): DUD43_18495 [QFY79545.1]; DUD43_11355 (PbpC) [QFY78242.1]; DUD43_16075 (MtgA) [QFY79099.1]
GT104 (1): DUD43_05140 (EarP) [QFY79729.1]
GT119 (2): DUD43_03910 (FtsW) [QFY76896.1]; DUD43_16245 [QFY79131.1]
GT121 (1): DUD43_16955 [QFY79263.1]
GTnc (1): DUD43_17425 [QFY79350.1]
CE4 (1): DUD43_11925 (PuuE) [QFY78345.1]
CE11 (1): DUD43_03945 [QFY76903.1]
CBM50 (3): DUD43_10880 [QFY78158.1]; DUD43_02560 [QFY76653.1]; DUD43_18875 [QFY79617.1]

The entry described above is Alcaligenes faecalis Mc250.